Lipoprotein biosynthesis (signal peptide cleavage) in Legionella fallonii LLAP-10

Class: Protein modification. Proteins placed by automatic annotation (unreviewed entries).

Other members. Genes: lspA (LFA_1015, A0A098G386)
